Na+-translocating Fd:NADH oxidoreductase in Arenibacter algicola SMS7

Genome GCF_002234495.1 (Bacteroidota); 1 of 6 orthologous groups present.

- RnfG, Na+-translocating ferredoxin:NAD+ oxidoreductase RNF, RnfG subunit (COG4659; EC 7.2.1.2): AREALGSMS7_RS16255 (WP_031443418.1, 178 aa)
  2 reduced [2Fe-2S]-[ferredoxin] + Na(+)(in) + NAD(+) + H(+) = 2 oxidized [2Fe-2S]-[ferredoxin] + Na(+)(out) + NADH
Not found in this genome: RnfA (COG4657), RnfB (COG2878), RnfC (COG4656), RnfD (COG4658), RnfE (COG4660)
